Trehalose biosynthesis in Sphingomonas dokdonensis

Class: Glycan biosynthesis. Proteins placed by automatic annotation (unreviewed entries).

Member: trehalose-phosphatase (EC 3.1.3.12). Genes: otsB (SPDO_03490, A0A245ZUT3)
  alpha,alpha-trehalose 6-phosphate + H2O = alpha,alpha-trehalose + phosphate [RHEA:23420]
Other members. Genes: treZ (SPDO_23710, A0A245ZI10)
